Prephenate biosynthesis in Cohnella abietis

Class: Metabolic intermediate biosynthesis. Proteins placed by automatic annotation (unreviewed entries).

Sub-pathway: prephenate from chorismate
Step 1 of 1: chorismate mutase (EC 5.4.99.5). Genes: aroH (KCTCHS21_26030, A0A3T1D531)
  chorismate = prephenate [RHEA:13897]
